A KEGG organism pathway
Organism: Pseudomonas brenneri (Prokaryotes > Bacteria > other Gammaproteobacteria > Pseudomonas)
The steps and any description are KEGG's general ones. This genome's genes are matched to them by orthology.

Genes
alg8 (QDY63_24170): (GenBank) mannuronan synthase [K19290; EC 2.4.1.33]
QDY63_24175: alginate biosynthesis protein Alg44 [K19291; EC 2.4.1.33]
QDY63_24205: MBOAT family protein [K19294]
QDY63_24210: alginate O-acetyltransferase [K19295]
QDY63_24215: alginate O-acetyltransferase AlgF [K19296]
QDY63_24195: alginate O-acetyltransferase [K19293]
QDY63_19045: glycosyltransferase [K25205]
QDY63_19060: glycosyltransferase [K20999]
QDY63_19070: glycosyltransferase family 4 protein [K21001]
QDY63_19075: glycosyltransferase family 1 protein [K21002]
pgaC (QDY63_02170): (GenBank) poly-beta-1,6-N-acetyl-D-glucosamine synthase [K11936; EC 2.4.1.-]
pgaD (QDY63_02175): (GenBank) poly-beta-1,6-N-acetyl-D-glucosamine biosynthesis protein PgaD [K11937]
QDY63_02530: serine acetyltransferase [K00640; EC 2.3.1.30]
cysE (QDY63_06565): (GenBank) serine O-acetyltransferase [K00640; EC 2.3.1.30]
QDY63_21155: serine O-acetyltransferase [K00640; EC 2.3.1.30]

This pathway is Exopolysaccharide biosynthesis - Pseudomonas brenneri.
KEGG pathway pbre00543
Class: Metabolism > Glycan biosynthesis and metabolism

Extracellular polysaccharides or exopolysaccharides (EPS) are diverse macromolecules synthesized by microorganisms and secreted into the surrounding environment. Major parts of biofilms for bacterial communities are formed by exopolysaccharides, such as colonic acid, alginate, Psl polysaccharide, poly-N-acetyl-glucosamine and vibrio polysaccharide. Other examples of EPSs include amylovoran and stewartan in plant-pathogenic bacteria, as well as industrially used xanthan.
